Pathway: Tyrosine metabolism - Desulfurispirillum indicum
KEGG pathway din00350
Organism: Desulfurispirillum indicum (Prokaryotes > Bacteria > Chrysiogenota > Desulfurispirillum)
The steps and any description are KEGG's general ones. This genome's genes are matched to them by orthology.
Only part of this genome's gene assignments is listed here.
Class: Metabolism > Amino acid metabolism

## Reactions
L-Tyrosine <=> 3-(4-Hydroxyphenyl)pyruvate. L-Tyrosine + 2-Oxoglutarate <=> 3-(4-Hydroxyphenyl)pyruvate + L-Glutamate (R00734, EC 2.6.1.1, 2.6.1.9). Catalysed by aspartate aminotransferase: Selin_0632; histidinol-phosphate aminotransferase: Selin_0722, Selin_1653.
